Glyoxylate cycle in Aspergillus hiratsukae

Class: Carbohydrate metabolism. Proteins placed by automatic annotation (unreviewed entries).

Sub-pathway: (S)-malate from isocitrate
Step 2 of 2: malate synthase (EC 2.3.3.9). Genes: CNMCM5793_006116 (A0A8H6Q812)
  glyoxylate + acetyl-CoA + H2O = (S)-malate + CoA + H(+) [RHEA:18181]
